Regulon: Pavir.1NG086200 targets (part 4 of 4)
Species: Panicum virgatum
Database: PlantRegMap
Method: promoter motif matches that lie in conserved elements or pass the FunTFBS conservation filter

Targets with a motif in a conserved element, continued:
Pavir.2KG485700, Pavir.9KG456000, Pavir.J716600, Pavir.5NG618800, Pavir.9NG075800, Pavir.3KG117900, Pavir.3KG154600, Pavir.9NG652400, Pavir.5KG711300, Pavir.9KG349100, Pavir.6NG158700, Pavir.9KG379700, Pavir.3NG110400, Pavir.6KG335500, Pavir.9NG555300, Pavir.6NG001400, Pavir.5KG267600, Pavir.9NG225600, Pavir.4NG037900, Pavir.J337200, Pavir.5KG341800, Pavir.4KG239000, Pavir.5KG014200, Pavir.4KG373600, Pavir.1NG394000,
Pavir.5KG183000, Pavir.1NG264100, Pavir.5KG390800, Pavir.6KG061300, Pavir.4NG233200, Pavir.3KG207900, Pavir.9NG710300, Pavir.J596200, Pavir.1KG511100, Pavir.5NG408400, Pavir.9KG499800, Pavir.7NG383100, Pavir.4KG253200, Pavir.2KG524800, Pavir.1NG030900, Pavir.9NG361600, Pavir.7KG274200, Pavir.3KG211400, Pavir.9KG608800, Pavir.2NG640800, Pavir.2NG026900, Pavir.4NG281600, Pavir.9NG167700, Pavir.1NG288000, Pavir.9KG359600,
Pavir.1KG094100, Pavir.1NG535800, Pavir.5NG020400, Pavir.9KG497600, Pavir.9NG845500, Pavir.6NG365800, Pavir.J051200, Pavir.2NG075000, Pavir.1KG002800, Pavir.7KG180500, Pavir.4NG076600, Pavir.4KG389000, Pavir.3NG283100, Pavir.7NG381700, Pavir.9NG055300, Pavir.5NG506000, Pavir.2NG389000, Pavir.1NG330100, Pavir.5KG075300, Pavir.6KG311600, Pavir.1NG108500, Pavir.5KG248200, Pavir.4NG020300, Pavir.J619700, Pavir.2KG501000,
Pavir.7KG314000, Pavir.5NG457500, Pavir.9NG308400, Pavir.9NG794700, Pavir.1KG394900, Pavir.9KG348900, Pavir.2KG514100, Pavir.9NG125200, Pavir.1NG215400, Pavir.9NG117600, Pavir.3KG457800, Pavir.8NG355100, Pavir.9NG740100, Pavir.9KG462700, Pavir.6KG052100, Pavir.9KG207500, Pavir.5NG061500, Pavir.7KG317400, Pavir.9NG456400, Pavir.5NG598200, Pavir.9NG699900, Pavir.1NG276100, Pavir.5KG509700, Pavir.9KG287700, Pavir.4NG121900,
Pavir.J269400, Pavir.5KG176600, Pavir.4NG154700, Pavir.5KG659600, Pavir.5KG542300, Pavir.2NG447600, Pavir.8NG216800, Pavir.5KG508600, Pavir.J414000, Pavir.5NG112600, Pavir.5KG662700, Pavir.3KG311500, Pavir.4KG013600, Pavir.1NG509100, Pavir.6NG040100, Pavir.J672100, Pavir.9KG535800, Pavir.9KG376900, Pavir.9NG751400, Pavir.5NG632600, Pavir.9NG484600, Pavir.9NG714000, Pavir.6KG086500, Pavir.J165700, Pavir.9KG411900,
Pavir.2NG112700, Pavir.1KG103700, Pavir.7KG122800, Pavir.2KG441800, Pavir.4NG184200, Pavir.J500200, Pavir.9KG327800, Pavir.3NG023300, Pavir.J720600, Pavir.4KG018000, Pavir.6KG413000, Pavir.8KG292500, Pavir.2KG040800, Pavir.1NG468000, Pavir.2NG400100, Pavir.5KG667100, Pavir.3NG314500, Pavir.7KG356300, Pavir.9NG309600, Pavir.9NG681500, Pavir.7KG151800, Pavir.6KG034700, Pavir.8NG148100, Pavir.7NG134900, Pavir.5NG073100,
Pavir.5KG635000, Pavir.1NG423000, Pavir.J199600, Pavir.9KG611000, Pavir.3NG240700, Pavir.9KG158000, Pavir.1KG175300, Pavir.9NG166600, Pavir.6NG046800, Pavir.1NG311600, Pavir.J518100, Pavir.7KG350400, Pavir.7NG269000, Pavir.6NG258900, Pavir.5KG689300, Pavir.5KG052000, Pavir.5NG149300, Pavir.5KG057800, Pavir.6KG384100, Pavir.5KG003800, Pavir.4NG196400, Pavir.2KG265900, Pavir.9NG023600, Pavir.5NG331500, Pavir.9KG440100,
Pavir.9NG688400, Pavir.2NG176600, Pavir.2KG303900, Pavir.3KG172300, Pavir.2NG278300, Pavir.3KG397900, Pavir.7KG394500, Pavir.2KG532300, Pavir.4KG016300, Pavir.3KG100400, Pavir.7KG131100, Pavir.9NG254900, Pavir.9KG223700, Pavir.9KG088400, Pavir.8NG091600, Pavir.5KG627500, Pavir.8KG188700, Pavir.2NG161300, Pavir.9KG603200, Pavir.2NG263400, Pavir.J603700, Pavir.5KG584000, Pavir.7KG103000, Pavir.9NG491300, Pavir.9KG121800,
Pavir.5NG089700, Pavir.2KG436900, Pavir.3NG328800, Pavir.5KG126600, Pavir.J551600, Pavir.7KG416900, Pavir.5NG591000, Pavir.1NG352400, Pavir.1NG147100, Pavir.9NG840000, Pavir.2NG225900, Pavir.2KG576700, Pavir.3KG532900, Pavir.J280400, Pavir.1KG515400, Pavir.2KG069300, Pavir.9KG432300, Pavir.5NG071700, Pavir.9NG636800, Pavir.1NG044600, Pavir.5NG584400, Pavir.9KG403100, Pavir.5KG514700, Pavir.8KG258100, Pavir.9NG440700,
Pavir.9KG606900, Pavir.1NG230000, Pavir.7KG152800, Pavir.9NG120100, Pavir.1NG241500, Pavir.2NG598600, Pavir.4NG089200, Pavir.9KG201400, Pavir.3KG514200, Pavir.8KG219700, Pavir.4NG242900, Pavir.9KG235400, Pavir.6KG344000, Pavir.7NG251800, Pavir.1NG535300, Pavir.2NG356600, Pavir.8NG343300, Pavir.8NG074700, Pavir.7NG445400, Pavir.6NG283600, Pavir.8NG342400, Pavir.5KG341700, Pavir.2KG152400, Pavir.3KG079800, Pavir.6KG094000,
Pavir.1KG125000, Pavir.J304300, Pavir.J311000, Pavir.2NG352700, Pavir.1KG444900, Pavir.J606300, Pavir.9NG168700, Pavir.2NG618800, Pavir.5KG490700, Pavir.2KG260900, Pavir.5KG701800, Pavir.3KG559700, Pavir.8KG063100, Pavir.2NG298100, Pavir.3NG081500, Pavir.5NG056900, Pavir.9KG169100, Pavir.9KG606100, Pavir.5KG764300, Pavir.5NG311700, Pavir.5NG044800, Pavir.9KG317200, Pavir.5NG414200, Pavir.6KG341800, Pavir.5KG603600,
Pavir.9NG259600, Pavir.5KG723700, Pavir.5NG575100, Pavir.9NG648100, Pavir.1NG131600, Pavir.5KG032900, Pavir.5NG639200, Pavir.5KG123200, Pavir.5NG150200, Pavir.1KG136400, Pavir.5NG145800, Pavir.5NG549300, Pavir.5NG384400, Pavir.1KG145600, Pavir.2NG070900, Pavir.1KG120100, Pavir.2KG566100, Pavir.5KG356700, Pavir.3KG276400, Pavir.8NG113400, Pavir.8KG278800, Pavir.2NG132100, Pavir.5NG154100, Pavir.2NG366800, Pavir.2KG311500,
Pavir.5NG643200, Pavir.5KG554700, Pavir.4KG032600, Pavir.7KG313800, Pavir.4NG175100, Pavir.1KG072000, Pavir.8KG268900, Pavir.1NG354600, Pavir.1KG186100, Pavir.6NG277200, Pavir.5KG500500, Pavir.9NG844500, Pavir.2NG444700, Pavir.7NG140400, Pavir.5KG197900, Pavir.9KG130700, Pavir.6KG277900, Pavir.5KG339200, Pavir.6NG306400, Pavir.6KG023300, Pavir.8KG124400, Pavir.4KG071700, Pavir.9NG267300, Pavir.1KG420300, Pavir.2NG523700,
Pavir.J106600, Pavir.2NG410000, Pavir.4NG190200, Pavir.2KG136000, Pavir.9KG128700, Pavir.3KG493200, Pavir.4NG176700, Pavir.J535200, Pavir.2KG192300, Pavir.3KG179700, Pavir.2NG034100, Pavir.1NG565400, Pavir.4KG374700, Pavir.9NG108600, Pavir.7NG029600, Pavir.3NG220900, Pavir.2KG365300, Pavir.9NG552900, Pavir.9NG663500, Pavir.3NG185500, Pavir.3KG571600, Pavir.1NG290600, Pavir.6NG003400, Pavir.5KG376100, Pavir.2NG359900,
Pavir.2NG535900, Pavir.3KG294800, Pavir.1NG547800, Pavir.J483900, Pavir.9KG348800, Pavir.9NG432200, Pavir.7KG345700, Pavir.6KG064300, Pavir.8NG100200, Pavir.9NG657300, Pavir.2NG475500, Pavir.8KG044600, Pavir.2KG137000, Pavir.2KG410200, Pavir.9NG270200, Pavir.5KG356800, Pavir.9KG474100, Pavir.1KG490100, Pavir.9KG157400, Pavir.3KG310500, Pavir.6NG092100, Pavir.4KG022800, Pavir.9NG447000, Pavir.3KG302300, Pavir.5KG154000,
Pavir.5NG067900, Pavir.4NG079200, Pavir.7KG162800, Pavir.3KG302400, Pavir.3NG277000, Pavir.2KG380700, Pavir.1KG513200, Pavir.4NG181100, Pavir.3KG308500, Pavir.6KG082800, Pavir.5KG344300, Pavir.J575500, Pavir.9KG459100, Pavir.9NG474400, Pavir.9NG448200, Pavir.2NG284100, Pavir.2NG598500, Pavir.9KG214700, Pavir.2NG488100, Pavir.9KG061100, Pavir.J221800, Pavir.2NG327300, Pavir.3KG244900, Pavir.5KG353000, Pavir.6KG149700,
Pavir.5KG485300, Pavir.1KG449500, Pavir.5NG590400, Pavir.4KG392200, Pavir.9NG002500, Pavir.2KG272300, Pavir.3KG338200, Pavir.5NG154800, Pavir.9NG603500, Pavir.5NG128200, Pavir.5NG605900, Pavir.2NG321800, Pavir.1NG096600, Pavir.5NG552600, Pavir.9KG038400, Pavir.1NG558900, Pavir.5NG048500, Pavir.1KG329300, Pavir.2KG491300, Pavir.5KG502400, Pavir.2NG552800, Pavir.9KG384800, Pavir.9NG616900, Pavir.1KG178400, Pavir.5NG560700,
Pavir.5KG453700, Pavir.1KG402900, Pavir.7NG245100, Pavir.3NG093000, Pavir.5KG625800, Pavir.5NG581500, Pavir.1KG034100, Pavir.9KG147800, Pavir.2KG117900, Pavir.9KG595100, Pavir.2KG117800, Pavir.1KG081100, Pavir.3KG281200, Pavir.9NG553000, Pavir.5NG481600, Pavir.5NG640200, Pavir.4NG039200, Pavir.6KG049400, Pavir.6NG352600, Pavir.9KG440500, Pavir.1NG251800, Pavir.9KG554200, Pavir.9NG549100, Pavir.4KG360000, Pavir.4KG024800,
Pavir.5KG729300, Pavir.6NG273800, Pavir.2NG137500, Pavir.6NG042900, Pavir.9KG405500, Pavir.6KG377400, Pavir.2NG583700, Pavir.5KG168400, Pavir.J181800, Pavir.5KG409100, Pavir.9NG513200, Pavir.J193300, Pavir.9NG327300, Pavir.J716700, Pavir.4KG239600, Pavir.7KG256600, Pavir.3KG256500, Pavir.4KG152600, Pavir.2NG395900, Pavir.5NG477000, Pavir.6KG402400, Pavir.5KG556800, Pavir.5KG021400, Pavir.9NG543100, Pavir.7NG243700,
Pavir.9NG073600, Pavir.5KG172300, Pavir.5NG561600, Pavir.5KG394600, Pavir.5NG286100, Pavir.6KG139000, Pavir.1KG510600, Pavir.2KG337000, Pavir.8KG064400, Pavir.3KG430400, Pavir.J603600, Pavir.4KG407100, Pavir.6NG011600, Pavir.2KG549400, Pavir.2KG071100, Pavir.1NG475000, Pavir.1NG409100, Pavir.5NG332500, Pavir.9KG073700, Pavir.J220300, Pavir.8NG217600, Pavir.9KG038800, Pavir.9NG766500, Pavir.9NG827800, Pavir.4KG320900,
Pavir.1NG000700, Pavir.4KG286300, Pavir.5KG186600, Pavir.5KG723100, Pavir.9KG226200, Pavir.3KG055200, Pavir.6KG269200, Pavir.9NG221900, Pavir.6KG048400, Pavir.9KG335100, Pavir.9NG044400, Pavir.7KG225000, Pavir.7KG178600, Pavir.2KG575100, Pavir.2KG544000, Pavir.6KG293800, Pavir.5KG673400, Pavir.6KG305200, Pavir.J378000, Pavir.9KG140300, Pavir.2KG198700, Pavir.1NG424700, Pavir.5KG056100, Pavir.2NG244100, Pavir.9KG069400,
Pavir.4KG217200, Pavir.9NG527300, Pavir.2NG483900, Pavir.5KG463300, Pavir.1NG516800, Pavir.5KG556400, Pavir.2NG467000, Pavir.2NG198200, Pavir.7NG138400, Pavir.1KG497400, Pavir.5NG575000, Pavir.6KG039500, Pavir.5NG630800, Pavir.5KG031600, Pavir.1NG073000, Pavir.8KG154000, Pavir.5KG722600, Pavir.9KG519300, Pavir.1KG333700, Pavir.6KG059100, Pavir.7NG079100, Pavir.9KG501500, Pavir.8NG202800, Pavir.9KG639500, Pavir.9KG020700,
Pavir.6KG316100, Pavir.2KG456500, Pavir.3KG457900, Pavir.9KG474200, Pavir.8KG210400, Pavir.7NG186700, Pavir.3KG541700, Pavir.4KG158900, Pavir.4KG349700, Pavir.9NG498300, Pavir.3KG050100, Pavir.4KG163500, Pavir.8KG013200, Pavir.9KG173400, Pavir.6NG097200, Pavir.5KG463400, Pavir.3KG535500, Pavir.2NG412700, Pavir.9KG552800, Pavir.8KG302800, Pavir.2NG533400, Pavir.7NG144200, Pavir.7NG054500, Pavir.9KG006200, Pavir.5KG715000,
Pavir.J356500, Pavir.J342800, Pavir.1NG133200, Pavir.3KG301800, Pavir.7KG136100, Pavir.J336000, Pavir.9NG514900, Pavir.J747700, Pavir.4NG327600, Pavir.9NG626900, Pavir.5NG469700, Pavir.5KG314800, Pavir.9NG470100, Pavir.3KG040100, Pavir.J234000, Pavir.J028500, Pavir.7NG283600, Pavir.J162000, Pavir.4KG179300, Pavir.5NG454700, Pavir.3KG514800, Pavir.2NG490200, Pavir.3KG105800, Pavir.9NG056100, Pavir.5NG556900,
Pavir.J460800, Pavir.J657200, Pavir.J504200, Pavir.6NG172700, Pavir.2KG247600, Pavir.6KG054500, Pavir.9NG849500, Pavir.3KG430800, Pavir.4NG288700, Pavir.8NG129000, Pavir.8KG199800, Pavir.5NG527100, Pavir.5NG049300, Pavir.9KG225400, Pavir.5KG702500, Pavir.9KG543000, Pavir.2NG511100, Pavir.7KG083800, Pavir.5KG669400, Pavir.5KG653800, Pavir.2KG512000, Pavir.2KG065100, Pavir.9KG048100, Pavir.5KG033400, Pavir.J379200,
Pavir.J011800, Pavir.5NG079300, Pavir.9NG128400, Pavir.5NG375100, Pavir.3NG074300, Pavir.3KG309700, Pavir.9NG137900, Pavir.3KG300900, Pavir.2NG048300, Pavir.9NG170900, Pavir.7NG319600, Pavir.8KG180400, Pavir.5KG173100, Pavir.7NG096800, Pavir.3KG552500, Pavir.9KG275200, Pavir.J583600, Pavir.6NG109400, Pavir.3KG499000, Pavir.1KG055000, Pavir.3KG156900, Pavir.9KG414900, Pavir.7NG332700, Pavir.5KG041900, Pavir.6NG052600,
Pavir.5KG193900, Pavir.5KG775200, Pavir.2KG269700, Pavir.2KG058200, Pavir.9NG544000, Pavir.2NG627100, Pavir.3KG123200, Pavir.5NG210500, Pavir.1KG094900, Pavir.3KG517600, Pavir.1NG307700, Pavir.7NG214100, Pavir.1KG447900, Pavir.5NG546300, Pavir.1KG541600, Pavir.4NG119900, Pavir.9NG553800, Pavir.4KG198600, Pavir.6NG265300, Pavir.2NG442900, Pavir.8KG179000, Pavir.5KG361900, Pavir.1KG012600, Pavir.2NG596100, Pavir.7KG333300,
Pavir.9NG067900, Pavir.9NG320400, Pavir.2NG076300, Pavir.3KG207100, Pavir.7NG274100, Pavir.5NG093500, Pavir.2KG114300, Pavir.3NG289100, Pavir.J017000, Pavir.2NG520500, Pavir.7KG393500, Pavir.4KG246400, Pavir.5NG377400, Pavir.1KG394700, Pavir.5NG576800, Pavir.2NG080500, Pavir.9NG564700, Pavir.6NG327200, Pavir.2NG493000, Pavir.9NG027900, Pavir.J293300, Pavir.6KG013100, Pavir.J571100, Pavir.6KG325400, Pavir.7NG396100,
Pavir.9NG224800, Pavir.4NG073300, Pavir.9NG230100, Pavir.J112100, Pavir.9KG196600, Pavir.1NG309000, Pavir.9NG299700, Pavir.J520400, Pavir.9NG405400, Pavir.7NG183200, Pavir.2NG033100, Pavir.J569500, Pavir.9NG841600, Pavir.6KG411800, Pavir.3NG117600, Pavir.9NG059900, Pavir.9NG753000, Pavir.J104900, Pavir.9KG067600, Pavir.3NG137500, Pavir.1KG353100, Pavir.7NG039200, Pavir.5KG778000, Pavir.6NG061700, Pavir.1KG468000,
Pavir.8KG010400, Pavir.3NG135200, Pavir.5NG155700, Pavir.7KG157400, Pavir.3KG297400, Pavir.4NG193100, Pavir.4KG264200, Pavir.1NG065300, Pavir.6KG324400, Pavir.6NG033900, Pavir.6KG133100, Pavir.8KG025300, Pavir.9NG656300, Pavir.1NG419500, Pavir.1NG500300, Pavir.9KG184100, Pavir.3KG157000, Pavir.5NG433900, Pavir.5NG188700, Pavir.7NG088000, Pavir.2KG431700, Pavir.3KG321100, Pavir.5NG515800, Pavir.6KG326900, Pavir.2NG087900,
Pavir.3KG122200, Pavir.4KG247500, Pavir.3KG189000, Pavir.9KG478300, Pavir.2NG543700, Pavir.4KG099000, Pavir.7NG337900, Pavir.6NG214800, Pavir.9NG077100, Pavir.7KG245600, Pavir.1NG342900, Pavir.5KG181400, Pavir.7NG066600, Pavir.7NG080800, Pavir.8KG000900, Pavir.5KG266200, Pavir.9NG028200, Pavir.1KG050400, Pavir.3NG136700, Pavir.1NG408300, Pavir.2KG543400, Pavir.9KG533200, Pavir.2KG281800, Pavir.5KG732500, Pavir.1KG395600,
Pavir.3KG189800, Pavir.5KG233500, Pavir.8NG051100, Pavir.5KG681300, Pavir.5NG361700, Pavir.9NG737000, Pavir.2NG461500, Pavir.J528800, Pavir.8KG200500, Pavir.1NG075000, Pavir.1KG536200, Pavir.J205700, Pavir.8KG191600, Pavir.1NG006700, Pavir.9NG676300, Pavir.3KG543000, Pavir.7NG345300, Pavir.4NG028800, Pavir.3KG275500, Pavir.4NG112600, Pavir.2KG557100, Pavir.5KG417500, Pavir.J357000, Pavir.9KG484100, Pavir.6NG203700,
Pavir.4NG288600, Pavir.9NG435300, Pavir.1KG176100, Pavir.3NG020500, Pavir.9KG173000, Pavir.4KG308300, Pavir.7NG421800, Pavir.7KG145200, Pavir.4KG375100, Pavir.2NG603500, Pavir.5NG017000, Pavir.J368600, Pavir.1NG178300, Pavir.9KG566400, Pavir.1NG560300, Pavir.6KG339100, Pavir.6NG308100, Pavir.5NG490000, Pavir.5KG139200, Pavir.7NG327800, Pavir.2NG060000, Pavir.2KG101200, Pavir.9NG382200, Pavir.8KG217900, Pavir.9NG311100,
Pavir.5NG202200, Pavir.J197400, Pavir.7NG053600, Pavir.9NG516300, Pavir.5KG620900, Pavir.3KG283600, Pavir.4KG094400, Pavir.7NG233100, Pavir.3KG048800, Pavir.4KG357300, Pavir.1KG008800, Pavir.2KG502100, Pavir.5KG636900, Pavir.9KG099500, Pavir.1NG387400, Pavir.4NG181600, Pavir.1NG463600, Pavir.9NG171700, Pavir.8KG026900, Pavir.7NG382500, Pavir.3KG190400, Pavir.1KG493800, Pavir.9KG099200, Pavir.9KG432000, Pavir.7KG206500,
Pavir.2NG286600, Pavir.2NG285000, Pavir.J063100, Pavir.2KG534100, Pavir.1KG309700, Pavir.9KG161500, Pavir.9NG540700, Pavir.1KG078700, Pavir.9NG056600, Pavir.9KG507900, Pavir.9NG229200, Pavir.3NG200900, Pavir.5KG032800, Pavir.5KG741600, Pavir.2NG210600, Pavir.J349800, Pavir.9NG028300, Pavir.7KG175900, Pavir.2NG360900, Pavir.2KG286800, Pavir.3KG150700, Pavir.7KG276600, Pavir.8NG169400, Pavir.2NG622200, Pavir.1NG054900,
Pavir.9NG168900, Pavir.J008900, Pavir.3KG525200, Pavir.9NG602000, Pavir.5KG714400, Pavir.4KG285300, Pavir.3NG283500, Pavir.5NG116700, Pavir.2KG386800, Pavir.2KG063300, Pavir.5NG571500, Pavir.1NG085300, Pavir.4KG173000, Pavir.3KG565000, Pavir.1KG322900, Pavir.6NG140700, Pavir.3NG142000, Pavir.9NG167800, Pavir.8KG373200, Pavir.9KG019200, Pavir.4KG344900, Pavir.1NG112000, Pavir.1NG404400, Pavir.1KG186200, Pavir.1KG383900,
Pavir.2KG448200, Pavir.1KG154000, Pavir.3NG026400, Pavir.3KG554200, Pavir.9KG481900, Pavir.7KG355300, Pavir.2KG534600, Pavir.1KG532200, Pavir.2KG357000, Pavir.4KG388000, Pavir.9KG509400, Pavir.2NG503000, Pavir.1KG370300, Pavir.2NG626800, Pavir.1NG487100, Pavir.1KG418700, Pavir.5NG606600, Pavir.9NG745200, Pavir.1NG038300, Pavir.6NG019200, Pavir.2KG456300, Pavir.5KG723200, Pavir.5NG571600, Pavir.7KG320000, Pavir.9NG368200,
Pavir.9NG762000, Pavir.5NG000400, Pavir.9KG062500, Pavir.3NG077200, Pavir.9KG428000, Pavir.1NG090500, Pavir.5KG140900, Pavir.9NG567300, Pavir.4NG275300, Pavir.2KG535700, Pavir.1NG094300, Pavir.1KG117300, Pavir.5NG393000, Pavir.7KG299000, Pavir.6KG266700, Pavir.2KG526100, Pavir.7NG259100, Pavir.2NG076200, Pavir.9KG195000, Pavir.6NG315100, Pavir.1NG466300, Pavir.4NG215300, Pavir.1NG377900, Pavir.4KG319000, Pavir.1KG200400,
Pavir.3KG002900, Pavir.1NG522700, Pavir.7KG329800, Pavir.5KG561900, Pavir.7KG371300, Pavir.J293900, Pavir.9KG366100, Pavir.5NG603000, Pavir.9NG516000, Pavir.5KG028600, Pavir.5KG629200, Pavir.9KG307600, Pavir.2NG093600, Pavir.6NG284300, Pavir.3NG003500, Pavir.9KG181300, Pavir.3NG309900, Pavir.6NG321900, Pavir.5NG634700, Pavir.6NG280100, Pavir.5KG056400, Pavir.J782300, Pavir.3KG182300, Pavir.2KG086900, Pavir.4KG287700,
Pavir.4NG292400, Pavir.7NG184300, Pavir.1KG452800, Pavir.6NG055900, Pavir.9NG613300, Pavir.9NG731200, Pavir.9NG050700, Pavir.9KG589800, Pavir.8KG192600, Pavir.2KG079300, Pavir.9KG098700, Pavir.9KG487400, Pavir.9KG300700, Pavir.2NG642400, Pavir.4NG094700, Pavir.7KG146900, Pavir.6KG324500, Pavir.9KG582200, Pavir.5NG200700, Pavir.8NG023500, Pavir.6KG376900, Pavir.2NG635700, Pavir.1NG019200, Pavir.1NG259500, Pavir.4NG235400,
Pavir.8NG019100, Pavir.9NG695700, Pavir.5KG724500, Pavir.6NG206100, Pavir.4NG281000, Pavir.3KG048600, Pavir.9NG036400, Pavir.5KG545900, Pavir.1NG001500, Pavir.1KG416100, Pavir.9NG124600, Pavir.5NG344400, Pavir.6KG005900, Pavir.6NG267900, Pavir.5KG598400, Pavir.5KG418400, Pavir.4KG257900, Pavir.2KG448300, Pavir.9NG028100, Pavir.4NG002500, Pavir.2KG101800, Pavir.3KG035100, Pavir.3KG280700, Pavir.8KG091200, Pavir.4NG331900,
Pavir.2NG489400, Pavir.4KG369500, Pavir.6KG173400, Pavir.9NG209700, Pavir.7NG256800, Pavir.5NG123400, Pavir.5NG106300, Pavir.1NG457500, Pavir.2KG054100, Pavir.6KG304100, Pavir.6NG111700, Pavir.3KG477200, Pavir.9NG696900, Pavir.9KG026900, Pavir.8KG390900, Pavir.8NG024300, Pavir.9NG215100, Pavir.7KG349200, Pavir.1NG457700, Pavir.1NG381300, Pavir.9NG701200, Pavir.5NG390600, Pavir.2NG605200, Pavir.5NG074000, Pavir.2NG542700,
Pavir.5NG630700, Pavir.2KG327800, Pavir.4NG277100, Pavir.6NG353400, Pavir.3NG173000, Pavir.5KG501000, Pavir.5KG149400, Pavir.1KG099600, Pavir.9KG182400, Pavir.9NG416500, Pavir.5NG603100, Pavir.9NG629800, Pavir.9KG044700, Pavir.7NG375900, Pavir.J435100, Pavir.5KG322900, Pavir.3NG319100, Pavir.3KG356600, Pavir.5NG168300, Pavir.7KG258400, Pavir.9NG359200, Pavir.7KG265000, Pavir.6NG161600, Pavir.5KG128900, Pavir.2NG164600,
Pavir.3NG304100, Pavir.2KG422300, Pavir.1NG404700, Pavir.3KG265800, Pavir.5KG768100, Pavir.6KG403000, Pavir.9KG413100, Pavir.7KG306300, Pavir.5NG022800, Pavir.8KG257900, Pavir.2KG278900, Pavir.5NG504600, Pavir.5NG371800, Pavir.7KG385700, Pavir.9KG233100, Pavir.3KG456000, Pavir.6NG316300, Pavir.4KG254000, Pavir.3KG528300, Pavir.2KG405300, Pavir.3NG195000, Pavir.9NG488400, Pavir.5NG596500, Pavir.3KG520900, Pavir.5NG451000,
Pavir.3KG375600, Pavir.1KG515600, Pavir.1NG301200, Pavir.3NG023900, Pavir.1KG034700, Pavir.6NG056000, Pavir.J538200, Pavir.1KG221900, Pavir.7NG030300, Pavir.9NG557400, Pavir.5KG629700, Pavir.9KG002000, Pavir.8NG093100, Pavir.9NG487600, Pavir.9NG045100, Pavir.2KG552600, Pavir.9NG130800, Pavir.3NG286500, Pavir.J397600, Pavir.5KG664200, Pavir.7NG259600, Pavir.7KG156900, Pavir.J456600, Pavir.1NG520200, Pavir.8KG089200,
Pavir.3NG300300, Pavir.7KG257700, Pavir.9NG483200, Pavir.5NG046300, Pavir.9NG596400, Pavir.4NG109500, Pavir.5NG102000, Pavir.5NG217700, Pavir.5KG460000, Pavir.3KG168300, Pavir.4NG305000, Pavir.7NG317900, Pavir.9KG337300, Pavir.9NG613700, Pavir.6KG415800, Pavir.2KG192400, Pavir.7KG044200, Pavir.3KG299200, Pavir.4KG379200, Pavir.3KG486600, Pavir.5KG484200, Pavir.1NG047500, Pavir.1NG456100, Pavir.8NG265500, Pavir.6KG221800,
Pavir.J403000, Pavir.3NG222200, Pavir.5KG692300, Pavir.J268100, Pavir.5KG443300, Pavir.1KG292000, Pavir.3KG448400, Pavir.5KG050800, Pavir.2NG561100, Pavir.5NG507000, Pavir.4NG333700, Pavir.5KG451100, Pavir.9KG576200, Pavir.5NG335900, Pavir.7KG120800, Pavir.1KG427200, Pavir.9KG219200, Pavir.5NG552200, Pavir.5NG122700, Pavir.9KG360400, Pavir.9KG482400, Pavir.1KG123700, Pavir.4KG366900, Pavir.9KG519100, Pavir.3KG375700,
Pavir.4KG279600, Pavir.1NG486100, Pavir.8NG104100, Pavir.1KG474400, Pavir.7KG201300, Pavir.2NG159700, Pavir.4KG306000, Pavir.9KG474300, Pavir.6KG013200, Pavir.9NG760400, Pavir.7KG374900, Pavir.1KG309600, Pavir.6KG037800, Pavir.9NG112800, Pavir.2NG054800, Pavir.4NG078600, Pavir.5NG228400, Pavir.7KG248200, Pavir.2NG197400, Pavir.7KG290800, Pavir.2NG543000, Pavir.9NG259300, Pavir.7NG237800, Pavir.8NG010200, Pavir.9NG590700,
Pavir.4NG248700, Pavir.J616600, Pavir.9NG840600, Pavir.1KG445800, Pavir.8KG240900, Pavir.5NG644300, Pavir.J233900, Pavir.5NG154900, Pavir.2NG620800, Pavir.4KG134800, Pavir.9KG362500, Pavir.1KG050800, Pavir.3KG548600, Pavir.5KG423400, Pavir.5KG556300, Pavir.9KG633600, Pavir.1NG424600, Pavir.3NG272700, Pavir.8NG323200, Pavir.9NG272700, Pavir.1KG359300, Pavir.6KG373700, Pavir.5NG618300, Pavir.J574000, Pavir.4NG104100,
Pavir.4NG286500, Pavir.1NG245300, Pavir.J550300, Pavir.4KG307900, Pavir.2KG101300, Pavir.3KG544100, Pavir.7NG406600, Pavir.2NG455800, Pavir.6KG023200, Pavir.3NG031100, Pavir.9NG834800, Pavir.3KG385900, Pavir.9NG415400, Pavir.9NG028800, Pavir.4NG339500, Pavir.4NG190400, Pavir.2NG295100, Pavir.2KG208000, Pavir.9NG656600, Pavir.4NG073200, Pavir.8KG221500, Pavir.3KG343300, Pavir.1NG360000, Pavir.7NG234900, Pavir.1KG317800,
Pavir.6KG071000, Pavir.3KG312700, Pavir.9KG435500, Pavir.1NG417600, Pavir.9KG643900, Pavir.9NG276100, Pavir.5KG313600, Pavir.3KG445800, Pavir.6KG155300, Pavir.4KG068500, Pavir.9NG152900, Pavir.5KG289100, Pavir.9NG304400, Pavir.5NG459100, Pavir.3KG313900, Pavir.5KG553200, Pavir.1NG284400, Pavir.5NG039100, Pavir.5KG671000, Pavir.3NG216200, Pavir.3KG477100, Pavir.7KG007100, Pavir.6KG096900, Pavir.7NG408400, Pavir.5NG572600,
Pavir.9NG685800, Pavir.5NG328200, Pavir.3NG098300, Pavir.J189600, Pavir.9KG497000, Pavir.6NG025700, Pavir.1NG539500, Pavir.5KG459200, Pavir.8NG014300, Pavir.J277700, Pavir.3KG549100, Pavir.J690000, Pavir.5NG601800, Pavir.3NG005800, Pavir.1NG062100, Pavir.3KG366300, Pavir.8KG080200, Pavir.7NG019300, Pavir.3KG074900, Pavir.2NG443800, Pavir.5NG383700, Pavir.3KG088700, Pavir.8NG191200, Pavir.6NG268100, Pavir.9KG000600,
Pavir.J507300, Pavir.J424500, Pavir.9KG347900, Pavir.9NG287400, Pavir.5NG200500, Pavir.2NG321900, Pavir.9KG029100, Pavir.2NG370900, Pavir.5NG048800, Pavir.1KG019800, Pavir.4NG007000, Pavir.1NG258600, Pavir.7KG277600, Pavir.1KG450100, Pavir.6KG044000, Pavir.9KG426900, Pavir.9NG341100, Pavir.5KG291500, Pavir.6KG298900, Pavir.4KG342200, Pavir.2NG170200, Pavir.6KG143300, Pavir.5NG549200, Pavir.9NG560200, Pavir.1NG455000,
Pavir.9NG010600, Pavir.6KG269100, Pavir.4NG239600, Pavir.8KG034500, Pavir.J583200, Pavir.5KG188000, Pavir.6KG113400, Pavir.3NG148900, Pavir.6KG107300, Pavir.5NG045900, Pavir.9NG171000, Pavir.1KG281100, Pavir.7NG278000, Pavir.3NG076100, Pavir.1KG377500, Pavir.5NG155300, Pavir.9KG008300, Pavir.2KG009900, Pavir.2KG441900, Pavir.1KG281000, Pavir.7KG405500, Pavir.1NG343100, Pavir.6KG021100, Pavir.9KG561200, Pavir.8KG310400,
Pavir.2KG546800, Pavir.1NG544000, Pavir.1NG286700, Pavir.1NG487000, Pavir.2NG493100, Pavir.3KG537500, Pavir.1NG054800, Pavir.5KG722700, Pavir.6KG360900, Pavir.4NG329400, Pavir.J453300, Pavir.5NG100000, Pavir.3KG148200, Pavir.3KG122100, Pavir.3NG201300, Pavir.9KG314800, Pavir.1KG029800, Pavir.3KG507100, Pavir.J175800, Pavir.5KG154100, Pavir.5KG484100, Pavir.9KG236000, Pavir.5NG330100, Pavir.2KG376800, Pavir.1NG377400,
Pavir.3KG006000, Pavir.5KG098000, Pavir.5KG058800, Pavir.5KG734500, Pavir.5KG232500, Pavir.2NG378500, Pavir.5NG053900, Pavir.6NG317500, Pavir.5NG387200, Pavir.8NG216700, Pavir.7KG049900, Pavir.7NG212300, Pavir.8KG005800, Pavir.2NG582500, Pavir.7KG004400, Pavir.9NG171800, Pavir.1KG496800, Pavir.2NG062800, Pavir.3NG088900, Pavir.9NG708000, Pavir.9NG113700, Pavir.5KG389600, Pavir.3NG223900, Pavir.5KG399700, Pavir.7KG434100,
Pavir.6NG030700, Pavir.2KG524900, Pavir.1KG236300, Pavir.2NG619200, Pavir.J258300, Pavir.1NG465400, Pavir.8KG323300, Pavir.9KG302800, Pavir.4NG019000, Pavir.7KG333900, Pavir.9NG855100, Pavir.2KG230000, Pavir.7NG308500, Pavir.2KG160500, Pavir.J574900, Pavir.9NG500000, Pavir.9NG435000, Pavir.7NG357000, Pavir.6NG340600, Pavir.6KG069200, Pavir.5NG644200, Pavir.5KG566000, Pavir.2NG547500, Pavir.6KG352700, Pavir.5NG194100,
Pavir.2KG559800, Pavir.3KG322900, Pavir.J699500, Pavir.4KG195500, Pavir.J639500, Pavir.5NG229800, Pavir.9NG027400, Pavir.J206800, Pavir.6NG164500, Pavir.5NG597200, Pavir.2NG112400
